Pyrimidine biosynthesis in Candidatus Midichloria mitochondrii IricVA

Genome GCF_000219355.1 (Alphaproteobacteria); 4 of 10 orthologous groups present.

- Adk, Adenylate kinase (COG0563; EC 2.7.4.3): MIDI_RS00215 (WP_237697378.1, 215 aa)
- PyrH, Uridylate kinase (COG0528; EC 2.7.4.22): MIDI_RS03275 (WP_013951161.1, 236 aa)
- Ndk, Nucleoside diphosphate kinase (COG0105; EC 2.7.4.6): MIDI_RS00485 (WP_013950636.1, 144 aa)
- PyrG, CTP synthase (UTP-ammonia lyase) (COG0504; EC 6.3.4.2): MIDI_RS03530 (WP_013951208.1, 549 aa)
Not found in this genome: PyrB (COG0540), PyrC (COG0418), AllB (COG0044), PyrD (COG0167), PyrE (COG0461), PyrF (COG0284)
